Organism: Pseudoselenomonas ruminis. Proteins placed by automatic annotation (unreviewed entries).

Sub-pathway: prephenate from chorismate
Step 1 of 1: chorismate mutase (EC 5.4.99.5). Genes: aroH (FZ040_07495, A0A5D6W801)
  chorismate = prephenate [RHEA:13897]

Pathway: prephenate biosynthesis (metabolic intermediate biosynthesis) in Pseudoselenomonas ruminis.
